Organism: Arthrobacter psychrochitiniphilus. Proteins placed by automatic annotation (unreviewed entries).

Sub-pathway: (S)-dihydroorotate from bicarbonate
Step 1 of 3: carbamoyl-phosphate synthase (glutamine-hydrolyzing) (EC 6.3.5.5); glutaminase (EC 3.5.1.2). Genes: carA (CVS29_11285, A0A2V3DSX8)
  hydrogencarbonate + L-glutamine + 2 ATP + H2O = carbamoyl phosphate + L-glutamate + 2 ADP + phosphate + 2 H(+) [RHEA:18633]
  L-glutamine + H2O = L-glutamate + NH4(+) [RHEA:15889]
Step 1 of 3: carbamoyl-phosphate synthase (glutamine-hydrolyzing) (EC 6.3.5.5); carbamoyl-phosphate synthase (ammonia) (EC 6.3.4.16). Genes: carB (CVS29_11290, A0A2V3DQK9)
  hydrogencarbonate + L-glutamine + 2 ATP + H2O = carbamoyl phosphate + L-glutamate + 2 ADP + phosphate + 2 H(+) [RHEA:18633]
  hydrogencarbonate + NH4(+) + 2 ATP = carbamoyl phosphate + 2 ADP + phosphate + 2 H(+) [RHEA:18029]
Step 2 of 3: aspartate carbamoyltransferase (EC 2.1.3.2). Genes: pyrB (CVS29_11270, A0A2V3DQF6)
  carbamoyl phosphate + L-aspartate = N-carbamoyl-L-aspartate + phosphate + H(+) [RHEA:20013]
Step 3 of 3: dihydroorotase (EC 3.5.2.3). Genes: pyrC (CVS29_11275, A0A2V3DQI7)
  (S)-dihydroorotate + H2O = N-carbamoyl-L-aspartate + H(+) [RHEA:24296]

Sub-pathway: orotate from (S)-dihydroorotate (quinone route)
Step 1 of 1: dihydroorotate dehydrogenase (quinone) (EC 1.3.5.2). Genes: pyrD (CVS29_11510, A0A2V3DRF1)
  (S)-dihydroorotate + a quinone = orotate + a quinol [RHEA:30187]

Sub-pathway: UMP from orotate
Step 1 of 2: orotate phosphoribosyltransferase (EC 2.4.2.10). Genes: pyrE (CVS29_08460, A0A2V3DTK8)
  orotidine 5'-phosphate + diphosphate = orotate + 5-phospho-alpha-D-ribose 1-diphosphate [RHEA:10380]
Step 2 of 2: orotidine-5'-phosphate decarboxylase (EC 4.1.1.23). Genes: pyrF (CVS29_11295, A0A2V3DSK8)
  orotidine 5'-phosphate + H(+) = UMP + CO2 [RHEA:11596]

Pathway: UMP biosynthesis via de novo pathway (pyrimidine metabolism) in Arthrobacter psychrochitiniphilus.
